CTP biosynthesis via salvage pathway in Heligmosomoides polygyrus

Class: Pyrimidine metabolism. Proteins placed by automatic annotation (unreviewed entries).

Sub-pathway: CTP from cytidine
Step 1 of 3: uridine/cytidine kinase (EC 2.7.1.48). Genes: A0A183FEB6
  cytidine + ATP = CMP + ADP + H(+) [RHEA:24674]
  uridine + ATP = UMP + ADP + H(+) [RHEA:16825]

Not placed at a step:
Other members. Genes: A0A3P8A4A4
